Caprolactam degradation in Mycobacterium paraffinicum
Subsystem of 53378.3 (emmamglass/ProbioticsAndWomensHealth), a genome-scale metabolic model of Mycobacterium paraffinicum. It holds 7 reactions and 45 genes.
The model file names no subsystems; reactions are grouped by the subsystem or pathway that their identifiers have in BiGG, VMH, KEGG or MetaCyc, so a group may be only a fragment of its pathway.
Identifiers like mfj:MFLOJ_28280 are KEGG genes, often of other species, which seem to stand in for this genome's matching genes.

- Cyclohexanone + NADPH + O2 + H+ → 2-Oxepanone + H2O + NADP in the cytosol. Cyclohexanone,Nadph:Oxygen Oxidoreductase (6-Hydroxylating 1,2-Lactonizing) (EC 1.14.13.22), encoded by mfj:MFLOJ_28280 or mav:MAV_5206 or rha:RHA1_ro08137 or mft:XA26_24790 or mjd:JDM601_0116 or mbb:BCG_1454c or bur:Bcep18194_C7142 or aci:ACIAD2339 or scl:sce4944 or rha:RHA1_ro09035 or mchi:AN480_25660 or mshg:MSG_00343 or bja:blr3857.
- 2-Oxepanone + H2O → 6-Hydroxyhexanoate + H+ in the cytosol. epsilon-Caprolactone lactonohydrolase (EC 3.1.1.-, 3.1.1.17), encoded by mhey:H2LOC_009330 or mid:MIP_04719 or mul:MUL_2832 or pset:THL1_2258 or mthn:4412656_03729 or lmoi:VV02_08280 or mfj:MFLOJ_25420 or mlv:CVS47_01889 or pla:Plav_0870 or gba:J421_5396 or kphy:AOZ06_24390 or paut:Pdca_38290 or mia:OCU_18760 or mchi:AN480_04150 or pmob:HG718_02890 or age:AA314_00828 or lmoi:VV02_16325 or pmob:HG718_09215 or ams:AMIS_59670 or mchi:AN480_03940 or cfus:CYFUS_004828 or rhz:RHPLAN_03320.
- 2-Hydroxycyclohexan-1-one + NADPH + O2 + H+ → 1-Oxa-2-oxo-3-hydroxycycloheptane + H2O + NADP in the cytosol. rxn04472 (EC 1.14.13.22), encoded by mfj:MFLOJ_28280 or mav:MAV_5206 or rha:RHA1_ro08137 or mft:XA26_24790 or mjd:JDM601_0116 or mbb:BCG_1454c or bur:Bcep18194_C7142 or aci:ACIAD2339 or scl:sce4944 or rha:RHA1_ro09035 or mchi:AN480_25660 or mshg:MSG_00343 or bja:blr3857.
- N-Cyclohexylformamide + H+ ⇌ Cyclohexyl isocyanide + H2O in the cytosol. N-cyclohexylformamide hydro-lyase (EC 4.2.1.103), encoded by tgr:Tgr7_1680 or aori:SD37_22555 or spon:HME9304_01179 or sqz:FQU76_29230 or miz:BAB75_05070 or cez:CBP52_06055.
- Cyclohexane + NADH + O2 + H+ → Hexalin + H2O + NAD in the cytosol. rxn04754 (EC 1.14.15.-), encoded by amd:AMED_6400 or mtu:Rv3252c.
- Cyclohexanone + NADH + H+ ⇌ Hexalin + NAD in the cytosol. cyclohexanol:NAD+ oxidoreductase (EC 1.1.1.245, 1.1.1.90), encoded by paby:Ga0080574_TMP217.
- FADH2 + 5-Carboxy-2-pentenoyl-CoA → Adipyl-CoA + FAD in the cytosol. dicarboxylate acyl-coa dehydrogenase (c6:0) (EC 1.3.99.-), encoded by mpa:MAP_2409.